Glycolate biosynthesis in Paralysiella testudinis

Class: Organic acid metabolism. Proteins placed by automatic annotation (unreviewed entries).

Sub-pathway: glycolate from 2-phosphoglycolate
Step 1 of 1: phosphoglycolate phosphatase (EC 3.1.3.18). Genes: JQU52_12570 (A0A892ZKU0)
  2-phosphoglycolate + H2O = glycolate + phosphate [RHEA:14369]
